Molybdopterin biosynthesis in Nostoc sphaeroides CCNUC1

Class: Cofactor biosynthesis. Proteins placed by automatic annotation (unreviewed entries).

Member: molybdopterin molybdotransferase (EC 2.10.1.1). Genes: GXM_06408 (A0A5P8W8C2)
  adenylyl-molybdopterin + molybdate = Mo-molybdopterin + AMP + H(+) [RHEA:35047]
Member: GTP 3',8-cyclase (EC 4.1.99.22). Genes: moaA (GXM_04012, A0A5P8W1Q8)
  GTP + AH2 + S-adenosyl-L-methionine = (8S)-3',8-cyclo-7,8-dihydroguanosine 5'-triphosphate + 5'-deoxyadenosine + L-methionine + A + H(+) [RHEA:49576]
Member: cyclic pyranopterin monophosphate synthase (EC 4.6.1.17). Genes: moaC (GXM_00115, A0A5P8VQG1)
  (8S)-3',8-cyclo-7,8-dihydroguanosine 5'-triphosphate = cyclic pyranopterin phosphate + diphosphate [RHEA:49580]
Other members. Genes: GXM_01550 (A0A5P8VUK8), GXM_03144 (A0A5P8VZ47)
